Propanoate degradation in Streptomyces vinaceus

Class: Organic acid metabolism. Proteins placed by automatic annotation (unreviewed entries).

Member: aconitate hydratase (EC 4.2.1.3). Genes: acnA (CP980_07775, A0A5J6J4K3)
  citrate = D-threo-isocitrate [RHEA:10336]
Member: 3-isopropylmalate dehydratase (EC 4.2.1.33). Genes: leuC (CP980_09680, A0A5J6JC60)
  (2R,3S)-3-isopropylmalate = (2S)-2-isopropylmalate [RHEA:32287]
